Oxidative phosphorylation in Elsinoe batatas

Class: Energy metabolism. Proteins placed by automatic annotation (unreviewed entries).

Other members. Genes: KVT40_006753 (A0A8K0KWU7), KVT40_004140 (A0A8K0L371), KVT40_000936 (A0A8K0L8A0), KVT40_007607 (A0A8K0PAE9)
